Xylene degradation - Pseudazoarcus pumilus
KEGG pathway atw00622
Organism: Pseudazoarcus pumilus (Prokaryotes > Bacteria > Betaproteobacteria > Pseudazoarcus)
Derived from the reference map by orthology, which does not show that the pathway is active here.
Class: Metabolism > Xenobiotics biodegradation and metabolism

Reactions:
- 2-Hydroxy-2,4-pentadienoate => 4-Hydroxy-2-oxopentanoate. 2-Hydroxy-2,4-pentadienoate + H2O <=> 4-Hydroxy-2-oxopentanoate (R02601, EC 4.2.1.80). Catalysed by 2-keto-4-pentenoate hydratase: C0099_14745, C0099_14930.
- 2-Hydroxy-5-methyl-cis,cis-muconate <=> 2-Oxo-5-methyl-cis-muconate (R05389, EC 5.3.2.6). Catalysed by 4-oxalocrotonate tautomerase: C0099_10385.
